Transport, Inner Membrane in Phycisphaera mikurensis NBRC 102666
Subsystem of EMBL GEMs Phycisphaera mikurensis NBRC 102666, a genome-scale metabolic model of Phycisphaera mikurensis NBRC 102666. It holds 60 reactions and 18 genes.
The model file names no subsystems; reactions are grouped by the subsystem or pathway that their identifiers have in BiGG, VMH, KEGG or MetaCyc, so a group may be only a fragment of its pathway.

- 1,2-Diacyl-sn-glycerol (dihexadec-9-enoyl, n-C16:1) [periplasm] => 1,2-Diacyl-sn-glycerol (dihexadec-9-enoyl, n-C16:1) [cytosol]. 1,2 diacylglycerol transport via flipping (periplasm to cytoplasm, n-C16:1), no gene assigned.
- 1,2-Diacyl-sn-glycerol (dioctadec-11-enoyl, n-C18:1) [periplasm] => 1,2-Diacyl-sn-glycerol (dioctadec-11-enoyl, n-C18:1) [cytosol]. 1,2 diacylglycerol transport via flipping (periplasm to cytoplasm, n-C18:1), no gene assigned.
- ATP [cytosol] + H2O [cytosol] + 1,4-alpha-D-glucan [periplasm] => 1,4-alpha-D-glucan [cytosol] + ADP [cytosol] + H+ [cytosol] + Phosphate [cytosol]. 1,4-alpha-D-glucan transport via ABC system (periplasm), no gene assigned.
- 2-tetradec-7-enoyl-sn-glycerol 3-phosphate [periplasm] => 2-tetradec-7-enoyl-sn-glycerol 3-phosphate [cytosol]. 2-Acyl-sn-glycero-3-phosphatidate (n-C14:1) transporter via facilitated diffusion (periplasm), no gene assigned.
- 2-hexadec-9-enoyl-sn-glycerol 3-phosphate [periplasm] => 2-hexadec-9-enoyl-sn-glycerol 3-phosphate [cytosol]. 2-Acyl-sn-glycero-3-phosphatidate (n-C16:1) transporter via facilitated diffusion (periplasm), no gene assigned.
- 2-Acyl-sn-glycero-3-phosphoethanolamine (n-C14:0) [periplasm] => 2-Acyl-sn-glycero-3-phosphoethanolamine (n-C14:0) [cytosol]. 2-Acyl-sn-glycero-3-phosphoethanolamine (n-C14:0) transporter via facilitated diffusion (periplasm), no gene assigned.
- 2-Acyl-sn-glycero-3-phosphoethanolamine (n-C14:1) [periplasm] => 2-Acyl-sn-glycero-3-phosphoethanolamine (n-C14:1) [cytosol]. 2-Acyl-sn-glycero-3-phosphoethanolamine (n-C14:1) transporter via facilitated diffusion (periplasm), no gene assigned.
- 2-Acyl-sn-glycero-3-phosphoglycerol (n-C14:1) [periplasm] => 2-Acyl-sn-glycero-3-phosphoglycerol (n-C14:1) [cytosol]. 2-Acyl-sn-glycero-3-phosphoglycerol (n-C14:1) transporter via facilitated diffusion (periplasm), no gene assigned.
- H+ [periplasm] + 4-Hydroxyphenylacetate [periplasm] => H+ [cytosol] + 4-Hydroxyphenylacetate [cytosol]. 4 hydroxyphenylacetate transport in via proton symport periplasm, encoded by WP_014436674.1.
- ATP [cytosol] + H2O [cytosol] + L-Arginine [periplasm] => ADP [cytosol] + L-Arginine [cytosol] + H+ [cytosol] + Phosphate [cytosol]. L-arginine transport via ABC system (periplasm) (EC 3.6.3.21), encoded by WP_014436590.1 and WP_014436592.1.
- L-Aspartate [periplasm] + H+ [periplasm] => L-Aspartate [cytosol] + H+ [cytosol]. L-aspartate transport in via proton symport (periplasm), encoded by WP_014435751.1.
- Phosphoenolpyruvate [cytosol] + Cellobiose [extracellular space] => Pyruvate [cytosol] + 6pgg c [cytosol]. Cellobiose transport via PEPPyr PTS, no gene assigned.
- H+ [periplasm] + D Arabinose [cytosol] => H+ [cytosol] + D Arabinose [periplasm]. D-arabinose transport via proton antiport (periplasm), encoded by WP_083855100.1.
- D-Gluconate [periplasm] + H+ [periplasm] <=> D-Gluconate [cytosol] + H+ [cytosol]. D-gluconate transport via proton symport, reversible (periplasm), no gene assigned.
- L-Glutamate [periplasm] + H+ [periplasm] <=> L-Glutamate [cytosol] + H+ [cytosol]. L-glutamate transport via proton symport, reversible (periplasm), encoded by WP_014435751.1.
- Phosphate [cytosol] + Glycerol 3-phosphate [periplasm] => Glycerol 3-phosphate [cytosol] + Phosphate [periplasm]. Glycerol-3-phosphate : phosphate antiporter (periplasm), no gene assigned.
- Glycerol [cytosol] <=> Glycerol [periplasm]. Glycerol transport via channel (periplasm), spontaneous (no gene).
- Sodium [periplasm] + Bicarbonate [periplasm] => Bicarbonate [cytosol] + Sodium [cytosol]. Bicarbonate transport (Na/HCO3 cotransport periplasme), encoded by WP_014436046.1.
- H2O [periplasm] <=> H2O [cytosol]. H2O transport via diffusion (periplasm), encoded by WP_014438137.1 (can also be spontaneous).
- Hydrogen sulfide [cytosol] => Hydrogen sulfide [periplasm]. H2s transport (periplasm), spontaneous (no gene).
- ATP [cytosol] + H2O [cytosol] + L-Histidine [periplasm] => ADP [cytosol] + H+ [cytosol] + L-Histidine [cytosol] + Phosphate [cytosol]. L-histidine transport via ABC system (periplasm) (EC 3.6.3.21), encoded by WP_014436590.1 and WP_014436592.1.
- Myo-Inositol [periplasm] + Sodium [periplasm] => Myo-Inositol [cytosol] + Sodium [cytosol]. Na+/myo-inositol symporter (periplasm), encoded by WP_083855056.1.
- ATP [cytosol] + H2O [cytosol] + KDO(2)-lipid IV(A) [cytosol] => ADP [cytosol] + H+ [cytosol] + Phosphate [cytosol] + KDO(2)-lipid IV(A) [periplasm]. KDO(2)-lipid IV A transport via ABC system (periplasm), encoded by WP_014436735.1 or WP_083854998.1.
- ATP [cytosol] + H2O [cytosol] + L-Lysine [periplasm] => ADP [cytosol] + H+ [cytosol] + L-Lysine [cytosol] + Phosphate [cytosol]. L-lysine transport via ABC system (periplasm) (EC 3.6.3.21), encoded by WP_014436590.1 and WP_014436592.1.
- ATP [cytosol] + H2O [cytosol] + 1,2-didodecanoyl-sn-glycerol 3-phosphate [cytosol] => ADP [cytosol] + H+ [cytosol] + Phosphate [cytosol] + 1,2-didodecanoyl-sn-glycerol 3-phosphate [periplasm]. Phosphatidate transport via ABC system (n-C12:0, periplasm), encoded by WP_014436735.1 or WP_083854998.1.
- ATP [cytosol] + H2O [cytosol] + 1,2-ditetradecanoyl-sn-glycerol 3-phosphate [cytosol] => ADP [cytosol] + H+ [cytosol] + Phosphate [cytosol] + 1,2-ditetradecanoyl-sn-glycerol 3-phosphate [periplasm]. Phosphatidate transport via ABC system (n-C14:0, periplasm), encoded by WP_014436735.1 or WP_083854998.1.
- ATP [cytosol] + H2O [cytosol] + 1,2-ditetradec-7-enoyl-sn-glycerol 3-phosphate [cytosol] => ADP [cytosol] + H+ [cytosol] + Phosphate [cytosol] + 1,2-ditetradec-7-enoyl-sn-glycerol 3-phosphate [periplasm]. Phosphatidate transport via ABC system (n-C14:1, periplasm), encoded by WP_014436735.1 or WP_083854998.1.
- ATP [cytosol] + H2O [cytosol] + 1,2-dihexadecanoyl-sn-glycerol 3-phosphate [cytosol] => ADP [cytosol] + H+ [cytosol] + Phosphate [cytosol] + 1,2-dihexadecanoyl-sn-glycerol 3-phosphate [periplasm]. Phosphatidate transport via ABC system (n-C16:0, periplasm), encoded by WP_014436735.1 or WP_083854998.1.
- ATP [cytosol] + H2O [cytosol] + 1,2-dihexadec-9-enoyl-sn-glycerol 3-phosphate [cytosol] => ADP [cytosol] + H+ [cytosol] + Phosphate [cytosol] + 1,2-dihexadec-9-enoyl-sn-glycerol 3-phosphate [periplasm]. Phosphatidate transport via ABC system (n-C16:1, periplasm), encoded by WP_014436735.1 or WP_083854998.1.
- ATP [cytosol] + H2O [cytosol] + 1,2-dioctadecanoyl-sn-glycerol 3-phosphate [cytosol] => ADP [cytosol] + H+ [cytosol] + Phosphate [cytosol] + 1,2-dioctadecanoyl-sn-glycerol 3-phosphate [periplasm]. Phosphatidate transport via ABC system (n-C18:0, periplasm), encoded by WP_014436735.1 or WP_083854998.1.
- ATP [cytosol] + H2O [cytosol] + 1,2-dioctadec-11-enoyl-sn-glycerol 3-phosphate [cytosol] => ADP [cytosol] + H+ [cytosol] + Phosphate [cytosol] + 1,2-dioctadec-11-enoyl-sn-glycerol 3-phosphate [periplasm]. Phosphatidate transport via ABC system (n-C18:1, periplasm), encoded by WP_014436735.1 or WP_083854998.1.
- ATP [cytosol] + H2O [cytosol] + Phosphatidylethanolamine (ditetradecanoyl, n-C14:0) [cytosol] => ADP [cytosol] + H+ [cytosol] + Phosphate [cytosol] + Phosphatidylethanolamine (ditetradecanoyl, n-C14:0) [periplasm]. Phosphatidylethanolamine transport via ABC system (n-C14:0, periplasm), encoded by WP_014436735.1 or WP_083854998.1.
- ATP [cytosol] + H2O [cytosol] + Phosphatidylethanolamine (ditetradec-7-enoyl, n-C14:1) [cytosol] => ADP [cytosol] + H+ [cytosol] + Phosphate [cytosol] + Phosphatidylethanolamine (ditetradec-7-enoyl, n-C14:1) [periplasm]. Phosphatidylethanolamine transport via ABC system (n-C14:1, periplasm), encoded by WP_014436735.1 or WP_083854998.1.
- ATP [cytosol] + H2O [cytosol] + Phosphatidylethanolamine (dihexadecanoyl, n-C16:0) [cytosol] => ADP [cytosol] + H+ [cytosol] + Phosphate [cytosol] + Phosphatidylethanolamine (dihexadecanoyl, n-C16:0) [periplasm]. Phosphatidylethanolamine transport via ABC system (n-C16:0, periplasm), encoded by WP_014436735.1 or WP_083854970.1 or WP_083854998.1.
- ATP [cytosol] + H2O [cytosol] + Phosphatidylethanolamine (dihexadec-9enoyl, n-C16:1) [cytosol] => ADP [cytosol] + H+ [cytosol] + Phosphate [cytosol] + Phosphatidylethanolamine (dihexadec-9enoyl, n-C16:1) [periplasm]. Phosphatidylethanolamine transport via ABC system (n-C16:1, periplasm), encoded by WP_014436735.1 or WP_083854970.1 or WP_083854998.1.
- ATP [cytosol] + H2O [cytosol] + Phosphatidylethanolamine (dioctadecanoyl, n-C18:0) [cytosol] => ADP [cytosol] + H+ [cytosol] + Phosphate [cytosol] + Phosphatidylethanolamine (dioctadecanoyl, n-C18:0) [periplasm]. Phosphatidylethanolamine transport via ABC system (n-C18:0, periplasm), encoded by WP_014436735.1 or WP_083854970.1 or WP_083854998.1.
- ATP [cytosol] + H2O [cytosol] + Phosphatidylethanolamine (dioctadec-11-enoyl, n-C18:1) [cytosol] => ADP [cytosol] + H+ [cytosol] + Phosphate [cytosol] + Phosphatidylethanolamine (dioctadec-11-enoyl, n-C18:1) [periplasm]. Phosphatidylethanolamine transport via ABC system (n-C18:1, periplasm), encoded by WP_014436735.1 or WP_083854970.1 or WP_083854998.1.
- ATP [cytosol] + H2O [cytosol] + Phosphatidylglycerol (didodecanoyl, n-C12:0) [cytosol] => ADP [cytosol] + H+ [cytosol] + Phosphate [cytosol] + Phosphatidylglycerol (didodecanoyl, n-C12:0) [periplasm]. Phosphatidylglycerol transport via ABC system (n-C12:0, periplasm), encoded by WP_014436735.1 or WP_083854998.1.
- ATP [cytosol] + H2O [cytosol] + Phosphatidylglycerol (ditetradecanoyl, n-C14:0) [cytosol] => ADP [cytosol] + H+ [cytosol] + Phosphate [cytosol] + Phosphatidylglycerol (ditetradecanoyl, n-C14:0) [periplasm]. Phosphatidylglycerol transport via ABC system (n-C14:0, periplasm), encoded by WP_014436735.1 or WP_083854998.1.
- ATP [cytosol] + H2O [cytosol] + Phosphatidylglycerol (ditetradec-7-enoyl, n-C14:1) [cytosol] => ADP [cytosol] + H+ [cytosol] + Phosphate [cytosol] + Phosphatidylglycerol (ditetradec-7-enoyl, n-C14:1) [periplasm]. Phosphatidylglycerol transport via ABC system (n-C14:1, periplasm), encoded by WP_014436735.1 or WP_083854998.1.
- ATP [cytosol] + H2O [cytosol] + Phosphatidylglycerol (dihexadecanoyl, n-C16:0) [cytosol] => ADP [cytosol] + H+ [cytosol] + Phosphate [cytosol] + Phosphatidylglycerol (dihexadecanoyl, n-C16:0) [periplasm]. Phosphatidylglycerol transport via ABC system (n-C16:0, periplasm), encoded by WP_014436735.1 or WP_083854998.1.
- ATP [cytosol] + H2O [cytosol] + Phosphatidylglycerol (dihexadec-9-enoyl, n-C16:1) [cytosol] => ADP [cytosol] + H+ [cytosol] + Phosphate [cytosol] + Phosphatidylglycerol (dihexadec-9-enoyl, n-C16:1) [periplasm]. Phosphatidylglycerol transport via ABC system (n-C16:1, periplasm), encoded by WP_014436735.1 or WP_083854998.1.
- ATP [cytosol] + H2O [cytosol] + Phosphatidylglycerol (dioctadecanoyl, n-C18:0) [cytosol] => ADP [cytosol] + H+ [cytosol] + Phosphate [cytosol] + Phosphatidylglycerol (dioctadecanoyl, n-C18:0) [periplasm]. Phosphatidylglycerol transport via ABC system (n-C18:0, periplasm), encoded by WP_014436735.1 or WP_083854998.1.
- ATP [cytosol] + H2O [cytosol] + Phosphatidylglycerol (dioctadec-11-enoyl, n-C18:1) [cytosol] => ADP [cytosol] + H+ [cytosol] + Phosphate [cytosol] + Phosphatidylglycerol (dioctadec-11-enoyl, n-C18:1) [periplasm]. Phosphatidylglycerol transport via ABC system (n-C18:1, periplasm), encoded by WP_014436735.1 or WP_083854998.1.
- ATP [cytosol] + H2O [cytosol] + Phosphatidylglycerophosphate (didodecanoyl, n-C12:0) [cytosol] => ADP [cytosol] + H+ [cytosol] + Phosphate [cytosol] + Phosphatidylglycerophosphate (didodecanoyl, n-C12:0) [periplasm]. Phosphatidylglycerophosphate transport via ABC system (n-C12:0, periplasm), encoded by WP_014436735.1 or WP_083854970.1 or WP_083854998.1.
- ATP [cytosol] + H2O [cytosol] + Phosphatidylglycerophosphate (ditetradecanoyl, n-C14:0) [cytosol] => ADP [cytosol] + H+ [cytosol] + Phosphate [cytosol] + Phosphatidylglycerophosphate (ditetradecanoyl, n-C14:0) [periplasm]. Phosphatidylglycerophosphate transport via ABC system (n-C14:0, periplasm), encoded by WP_014436735.1 or WP_083854998.1.
- ATP [cytosol] + H2O [cytosol] + Phosphatidylglycerophosphate (ditetradec-7-enoyl, n-C14:1) [cytosol] => ADP [cytosol] + H+ [cytosol] + Phosphate [cytosol] + Phosphatidylglycerophosphate (ditetradec-7-enoyl, n-C14:1) [periplasm]. Phosphatidylglycerophosphate transport via ABC system (n-C14:1, periplasm), encoded by WP_014436735.1 or WP_083854998.1.
- ATP [cytosol] + H2O [cytosol] + Phosphatidylglycerophosphate (dihexadecanoyl, n-C16:0) [cytosol] => ADP [cytosol] + H+ [cytosol] + Phosphate [cytosol] + Phosphatidylglycerophosphate (dihexadecanoyl, n-C16:0) [periplasm]. Phosphatidylglycerophosphate transport via ABC system (n-C16:0, periplasm), encoded by WP_014436735.1 or WP_083854970.1 or WP_083854998.1.
- ATP [cytosol] + H2O [cytosol] + Phosphatidylglycerophosphate (dihexadec-9-enoyl, n-C16:1) [cytosol] => ADP [cytosol] + H+ [cytosol] + Phosphate [cytosol] + Phosphatidylglycerophosphate (dihexadec-9-enoyl, n-C16:1) [periplasm]. Phosphatidylglycerophosphate transport via ABC system (n-C16:1, periplasm), encoded by WP_014436735.1 or WP_083854970.1 or WP_083854998.1.
- ATP [cytosol] + H2O [cytosol] + Phosphatidylglycerophosphate (dioctadecanoyl, n-C18:0) [cytosol] => ADP [cytosol] + H+ [cytosol] + Phosphate [cytosol] + Phosphatidylglycerophosphate (dioctadecanoyl, n-C18:0) [periplasm]. Phosphatidylglycerophosphate transport via ABC system (n-C18:0, periplasm), encoded by WP_014436735.1 or WP_083854970.1 or WP_083854998.1.
- ATP [cytosol] + H2O [cytosol] + Phosphatidylglycerophosphate (dioctadec-11-enoyl, n-C18:1) [cytosol] => ADP [cytosol] + H+ [cytosol] + Phosphate [cytosol] + Phosphatidylglycerophosphate (dioctadec-11-enoyl, n-C18:1) [periplasm]. Phosphatidylglycerophosphate transport via ABC system (n-C18:1, periplasm), encoded by WP_014436735.1 or WP_083854970.1 or WP_083854998.1.
- 3 Sodium [periplasm] + Phosphate [periplasm] => 3 Sodium [cytosol] + Phosphate [cytosol]. Phosphate transport in via three Na+ symporter (periplasm), no gene assigned.
- H2O [cytosol] + Diphosphate [cytosol] => 2 Phosphate [cytosol] + H+ [periplasm]. Inorganic diphosphatase (one proton translocation) (periplasm) (EC 3.6.1.1), encoded by WP_014435591.1.
- Sodium [periplasm] + L-Proline [periplasm] => Sodium [cytosol] + L-Proline [cytosol]. Na+/Proline-L symporter (periplasm), encoded by WP_053230197.1.
- Phosphoenolpyruvate [cytosol] + Salicin [periplasm] => Pyruvate [cytosol] + Salicin 6-phosphate [cytosol]. Salicin transport via PEPPyr  periplasm, no gene assigned.
- H+ [periplasm] + L-Xylulose [periplasm] => H+ [cytosol] + L-Xylulose [cytosol]. L-xylulose transport in via proton symport (periplasm), no gene assigned.
- H+ [cytosol] + Indole [cytosol] => H+ [periplasm] + Indole [periplasm]. Indole transport via proton symport, irreversible (periplasm), encoded by WP_083855088.1 or (WP_014436869.1 and WP_083855088.1).
- H+ [periplasm] + Indole [periplasm] <=> H+ [cytosol] + Indole [cytosol]. Indole transport via proton symport, reversible (periplasm), no gene assigned.
- H+ [periplasm] + Melibiose [periplasm] => H+ [cytosol] + Melibiose [cytosol]. Melibiose transport in via symport (periplasm), encoded by WP_014437174.1 or WP_014437916.1 or WP_083855035.1.
- Melibiose [cytosol] + H+ [periplasm] => H+ [cytosol] + Melibiose [periplasm]. Melibiose transport in via antiport (periplasm), no gene assigned.

Genes: WP_014436674.1, WP_014436590.1, WP_014436592.1, WP_014435751.1, WP_083855100.1, WP_014436046.1, WP_014438137.1, WP_083855088.1, WP_014436869.1, WP_083855056.1, WP_014436735.1, WP_083854998.1, WP_014437174.1, WP_014437916.1, WP_083855035.1, WP_083854970.1, WP_014435591.1, WP_053230197.1